SLC2A8
Organism: Homo sapiens
Evidence: text mining, prediction, high-throughput screens or automatic expansion of pathway diagrams; not curated as such by hand
Identifier: Q9NY64
Protein name: Solute carrier family 2, facilitated glucose transporter member 8

Text-mined or predicted regulation:
- Transcription factors without a cited paper, each regulates transcription of SLC2A8: CEBPZ, IRF3, SREBF2 [ReMap, DoRothEA confidence D]; CTCF, EGR1, ESR1, ETS1, FOS, FOXA1, GATA3, HNF4A, TFAP2C [PAZAR, DoRothEA confidence D]; TCF4 [ENCODE-proximal]